Organism: Acaryochloris marina MBIC11017. Proteins placed by automatic annotation (unreviewed entries).

Sub-pathway: AMP from ADP
Step 1 of 1: adenylate kinase (EC 2.7.4.3). Genes: adk (AM1_4715, B0C1F2), adk (AM1_2414, B0C375)
  AMP + ATP = 2 ADP [RHEA:12973]

Pathway: AMP biosynthesis via salvage pathway (purine metabolism) in Acaryochloris marina MBIC11017.
